A KEGG organism pathway
Organism: Leptotrichia mesophila (Prokaryotes > Bacteria > Fusobacteriota > Leptotrichia)
Projected from a reference pathway through KEGG orthologs, so not all of it need apply to this organism.
Only part of this genome's gene assignments is listed here.

## Genes
* epsC (AB8B23_00255): serine O-acetyltransferase [K00640; EC 2.3.1.30]

This pathway is Exopolysaccharide biosynthesis - Leptotrichia mesophila.
KEGG pathway lmes00543
Class: Metabolism > Glycan biosynthesis and metabolism
